# PK12073.1 targets

Organism: Cannabis sativa
Source: PlantRegMap
Method: promoter scan with the factor's binding motif, no further support

Genes with the motif in their promoter (916):
PK00072.1_3, PK00075.1, PK00099.1, PK00138.1, PK00138.1_2, PK00144.1, PK00154.1, PK00261.9, PK00273.1, PK00327.1, PK00334.1_3, PK00355.1_2, PK00411.1, PK00411.1_2, PK00434.1_2, PK00444.1_2, PK00476.2, PK00485.1_3, PK00558.1, PK00580.1, PK00598.1, PK00634.1, PK00634.1_4, PK00669.2, PK00738.1_2,
PK00805.1, PK00836.1, PK00836.1_2, PK00864.1, PK00904.1, PK00904.2, PK00958.1, PK00990.1, PK01013.1, PK01020.1, PK01023.14_66, PK01123.1_2, PK01123.1_3, PK01123.2, PK01123.2_2, PK01145.1_2, PK01180.1, PK01183.1_3, PK01234.1, PK01301.1, PK01301.2, PK01301.3, PK01370.1_2, PK01396.1_2, PK01415.1,
PK01460.1, PK01494.1, PK01502.2, PK01502.2_2, PK01509.1, PK01538.3_19, PK01641.1_3, PK01669.1, PK01669.1_2, PK01671.1, PK01693.1_3, PK01693.2, PK01758.1, PK01773.1_2, PK01782.1, PK01790.3, PK01821.1, PK01821.1_2, PK01821.1_3, PK01821.1_4, PK01842.1_4, PK01842.2_3, PK01842.3_3, PK01895.1, PK01895.1_2,
PK01895.1_4, PK01905.4, PK01951.1, PK01970.1_25, PK01970.1_6, PK01998.1_2, PK01998.1_4, PK02053.1, PK02094.1, PK02094.1_2, PK02094.1_3, PK02148.1_2, PK02212.2_3, PK02212.4, PK02240.2_2, PK02241.1_3, PK02284.2_2, PK02371.1, PK02401.1_5, PK02401.2_3, PK02534.1, PK02546.1, PK02672.1_5, PK02677.2_27, PK02684.1_2,
PK02684.1_3, PK02691.3, PK02719.2, PK02719.2_2, PK02748.1_4, PK02838.3_2, PK02838.7, PK02860.1_2, PK02913.2, PK02913.2_2, PK02913.3, PK02913.3_2, PK02936.2_2, PK02946.1, PK02987.2_128, PK02987.4_150, PK03040.1, PK03044.2, PK03093.1, PK03133.1, PK03195.1_2, PK03195.2_2, PK03216.1, PK03216.1_2, PK03289.1_2,
PK03289.2_2, PK03336.1, PK03336.1_3, PK03336.1_5, PK03336.2, PK03336.3, PK03336.3_2, PK03362.1_2, PK03511.1_2, PK03547.1, PK03620.1, PK03632.3, PK03632.3_2, PK03672.1, PK03684.1_3, PK03795.2, PK04111.1, PK04111.1_2, PK04111.2, PK04111.2_2, PK04111.3, PK04111.3_2, PK04175.3, PK04200.2, PK04200.2_2,
PK04281.1, PK04313.1, PK04341.1_5, PK04359.1_5, PK04393.1, PK04427.1, PK04427.1_2, PK04466.1_2, PK04490.1_2, PK04490.2, PK04502.1, PK04502.2, PK04502.2_2, PK04507.1, PK04565.1_4, PK04619.1_2, PK04707.1, PK04722.1_2, PK04774.1, PK04819.1_2, PK04819.2_2, PK04892.1, PK04892.1_2, PK04941.1_2, PK04941.1_3,
PK04941.1_4, PK04984.1, PK04984.2, PK05041.1_2, PK05080.2_3, PK05161.1_2, PK05172.3, PK05253.1, PK05253.1_2, PK05255.1, PK05261.8, PK05287.1, PK05319.2, PK05381.1_3, PK05381.2, PK05386.1, PK05387.1, PK05387.1_2, PK05391.1, PK05415.1, PK05423.2, PK05466.1_4, PK05475.1_4, PK05486.1, PK05524.1,
PK05538.2_2, PK05864.1, PK05864.2, PK05880.1, PK05880.1_2, PK05936.1, PK05957.3_3, PK05984.3, PK06038.1, PK06135.1, PK06154.1_5, PK06260.1_2, PK06270.2, PK06270.2_2, PK06285.1, PK06294.1, PK06304.1_2, PK06304.1_3, PK06332.1, PK06349.1_7, PK06588.3, PK06588.3_2, PK06591.1, PK06614.2_3, PK06614.4_170,
PK06670.1, PK06681.1, PK06692.3, PK06692.4, PK06726.1_2, PK06729.1_3, PK06729.2_2, PK06729.2_3, PK06753.1_2, PK06803.1_5, PK06841.1, PK06924.1_2, PK06924.2_2, PK06947.1, PK06957.1, PK07002.1, PK07193.1, PK07214.1, PK07214.1_2, PK07214.2, PK07214.2_2, PK07271.1_3, PK07301.3, PK07393.3, PK07475.1_2,
PK07488.1_3, PK07525.1, PK07560.2_2, PK07592.1_3, PK07592.2_3, PK07597.1_2, PK07597.2_2, PK07601.1_2, PK07601.1_3, PK07706.2_2, PK07725.1_2, PK07808.1_3, PK07828.1, PK07852.2, PK07973.1_2, PK07974.1, PK07997.1, PK08027.1_2, PK08027.1_3, PK08027.3_2, PK08027.3_3, PK08128.1, PK08128.1_2, PK08137.1_4, PK08137.1_5,
PK08184.1, PK08189.1, PK08189.1_2, PK08225.1_2, PK08225.1_3, PK08225.1_4, PK08225.2, PK08225.2_2, PK08225.2_3, PK08246.1_2, PK08246.3, PK08273.1, PK08317.1, PK08408.1_2, PK08662.1, PK08672.1_2, PK08672.1_3, PK08691.1_29, PK08691.1_34, PK08760.2, PK08843.1_2, PK08852.1_3, PK08852.2_3, PK08875.1, PK08885.1_3,
PK08932.1_4, PK08976.1, PK08990.1_4, PK08990.2_2, PK08996.2_2, PK09039.2_2, PK09039.2_3, PK09079.1, PK09134.1, PK09200.1, PK09291.1, PK09297.1, PK09297.1_3, PK09382.3, PK09382.3_2, PK09383.1_2, PK09390.1, PK09390.2, PK09416.1_3, PK09416.1_4, PK09459.2, PK09516.1, PK09539.1, PK09539.1_2, PK09556.1,
PK09556.1_2, PK09654.1_2, PK09654.1_4, PK09670.1, PK09690.1, PK09719.1, PK09719.1_3, PK09719.2, PK09719.2_3, PK09720.1_2, PK09738.1, PK09819.1, PK09826.1, PK09826.2, PK09831.2, PK09851.1_3, PK09851.1_4, PK09851.2, PK09861.1_2, PK09861.1_8, PK09865.1, PK09876.1, PK09885.1, PK09993.5, PK09998.1_4,
PK10103.1_3, PK10103.2_3, PK10156.1, PK10156.1_2, PK10156.1_3, PK10173.1_2, PK10184.1, PK10213.2, PK10220.1_2, PK10344.1, PK10344.2, PK10345.1, PK10526.1, PK10526.1_2, PK10613.1, PK10613.1_3, PK10615.1, PK10694.1, PK10853.1, PK10853.1_2, PK10870.1, PK10875.2, PK10900.8, PK10900.8_2, PK10900.9,
PK10900.9_2, PK10935.4, PK10935.4_2, PK10935.4_3, PK10946.2_2, PK10968.1_3, PK10976.1, PK11018.1_11, PK11018.1_4, PK11099.1, PK11100.1_2, PK11166.6, PK11166.7, PK11166.7_2, PK11348.1, PK11370.1, PK11381.2, PK11381.2_2, PK11395.1, PK11401.2, PK11401.2_2, PK11479.1, PK11497.1, PK11558.1, PK11763.1_2,
PK11771.2_3, PK11783.1, PK11796.2_2, PK11807.1, PK11843.2_3, PK11956.1, PK11956.1_2, PK11965.1_3, PK11965.1_4, PK11965.2_3, PK11965.4, PK11965.4_2, PK12048.1_2, PK12048.2_3, PK12108.1, PK12112.5, PK12112.5_2, PK12122.1_3, PK12131.4, PK12131.4_2, PK12131.6, PK12131.6_2, PK12131.7, PK12235.1_2, PK12246.1,
PK12300.1_2, PK12302.1, PK12426.1, PK12426.1_3, PK12439.1_2, PK12457.1_3, PK12457.5_2, PK12486.1, PK12516.1, PK12581.1, PK12627.1_2, PK12694.1_2, PK12709.1_2, PK12730.1, PK12783.1, PK12798.1, PK12910.1, PK12913.1, PK12960.3, PK12960.3_2, PK12963.1, PK12963.1_2, PK13037.1, PK13058.1, PK13067.1,
PK13067.1_2, PK13067.1_3, PK13201.1, PK13215.1, PK13215.1_2, PK13218.1, PK13239.1_2, PK13239.2_2, PK13303.1, PK13303.2, PK13372.1_2, PK13372.2_2, PK13477.1, PK13477.1_3, PK13503.1_5, PK13594.1, PK13594.1_2, PK13618.1, PK13646.1_4, PK13699.1_2, PK13746.1, PK13746.1_2, PK13750.1, PK13760.1_2, PK13760.1_3,
PK13772.1, PK13880.1_5, PK13903.1, PK13906.1, PK13906.1_2, PK13967.1, PK13967.1_2, PK13968.1, PK13980.2, PK13980.2_2, PK14073.1_2, PK14117.1_3, PK14142.1, PK14142.1_2, PK14202.1, PK14242.1, PK14278.2, PK14278.5, PK14366.1, PK14413.1, PK14413.1_2, PK14414.1_2, PK14447.1_3, PK14565.1, PK14565.1_2,
PK14572.1_2, PK14605.1, PK14619.1, PK14640.1_2, PK14665.5, PK14766.1_2, PK14766.1_3, PK14852.1, PK14852.1_2, PK14879.1_2, PK14907.1, PK15150.2_2, PK15227.1_9, PK15301.1, PK15316.1, PK15318.1, PK15437.2, PK15467.1_2, PK15484.1_4, PK15484.2_2, PK15485.1, PK15586.1, PK15601.1, PK15634.1, PK15705.1,
PK15758.1, PK15838.1_3, PK15846.1, PK15907.1_3, PK15908.1_2, PK15908.1_3, PK15944.1, PK15949.1_4, PK15949.1_6, PK16046.1, PK16130.1, PK16211.1, PK16218.2, PK16250.4_7, PK16299.1_124, PK16299.1_204, PK16299.1_296, PK16299.1_335, PK16403.1, PK16410.1, PK16511.1, PK16512.1_2, PK16512.2_2, PK16647.1_2, PK16647.1_3,
PK16669.1, PK16670.1, PK16751.1, PK16762.1_2, PK16780.1, PK16783.1_2, PK16783.1_3, PK16804.1, PK16836.1_3, PK16856.1, PK16861.1_3, PK16866.1_4, PK16888.1_2, PK16940.1_2, PK16967.1, PK17104.1_3, PK17187.1_2, PK17226.1, PK17240.2, PK17278.1, PK17278.1_2, PK17278.1_3, PK17343.3, PK17343.3_2, PK17353.1,
PK17371.1, PK17427.1, PK17427.3, PK17476.1, PK17476.1_2, PK17513.1, PK17539.2, PK17539.3, PK17635.1_4, PK17635.1_5, PK17707.1_61, PK17707.1_66, PK17707.2_54, PK17707.2_59, PK17776.1, PK17801.1, PK17846.2, PK17846.2_2, PK17868.1_2, PK17872.1_3, PK17872.1_4, PK17891.1_2, PK17984.1, PK18123.1, PK18135.1,
PK18142.1, PK18142.1_2, PK18250.1_4, PK18279.1, PK18370.1_2, PK18379.1_4, PK18381.1, PK18415.1_4, PK18467.1_3, PK18484.2_2, PK18523.1_4, PK18582.1_2, PK18600.1_5, PK18838.1, PK18838.1_3, PK18911.2, PK18974.1_2, PK19005.1, PK19005.1_2, PK19063.1, PK19081.1_3, PK19145.1_21, PK19145.2_11, PK19149.1_2, PK19189.1_2,
PK19189.1_3, PK19192.1_5, PK19196.1, PK19196.1_2, PK19205.1, PK19405.1, PK19405.1_2, PK19418.1, PK19473.1, PK19496.1_3, PK19540.1, PK19543.1, PK19595.1_3, PK19768.1, PK19778.1, PK19801.1_3, PK19801.1_4, PK19853.1, PK19900.1, PK19930.1, PK19985.1, PK20006.1, PK20030.1_2, PK20032.2_4, PK20061.1,
PK20061.1_2, PK20080.1, PK20080.1_2, PK20099.1, PK20099.2, PK20122.3, PK20122.3_2, PK20122.3_3, PK20169.1, PK20176.1, PK20200.1_3, PK20284.1, PK20299.1, PK20299.1_2, PK20316.1, PK20404.1_5, PK20484.1, PK20650.1_4, PK20659.2, PK20683.1_6, PK20691.1_6, PK20802.1_2, PK20802.1_3, PK20809.1, PK20839.1,
PK20842.1, PK20860.1, PK20862.2, PK21010.1, PK21011.1_3, PK21018.1, PK21018.1_2, PK21038.1, PK21042.1_2, PK21042.2_2, PK21061.1, PK21061.1_2, PK21104.1, PK21222.1, PK21248.1_2, PK21295.1, PK21374.1, PK21420.1, PK21434.1, PK21559.1, PK21633.1, PK21676.1, PK21687.2_3, PK21687.3_3, PK21707.1,
PK21750.1_2, PK21750.1_4, PK21773.1, PK21778.1, PK21930.1, PK22041.1_5, PK22089.1, PK22143.1, PK22223.1_2, PK22369.1, PK22369.1_2, PK22381.1_2, PK22386.1_2, PK22617.1_2, PK22618.1_3, PK22692.1_2, PK22720.1, PK22744.1, PK22744.1_2, PK22772.1_3, PK22808.1, PK22913.1, PK22913.2, PK22967.1_2, PK23058.1,
PK23058.1_2, PK23064.1_3, PK23143.1_4, PK23177.1_3, PK23186.1, PK23193.1, PK23212.1_2, PK23212.1_3, PK23212.1_4, PK23251.1, PK23251.1_2, PK23257.1, PK23257.1_2, PK23257.1_3, PK23263.1, PK23290.1, PK23293.1, PK23299.1_25, PK23299.1_36, PK23414.1, PK23466.1, PK23466.1_2, PK23493.1_9, PK23503.1_2, PK23506.1,
PK23531.1, PK23531.1_2, PK23551.1, PK23554.1_3, PK23725.1, PK23796.1_2, PK23822.1_2, PK23836.1_2, PK23836.1_3, PK23901.1, PK23917.1, PK23963.5, PK23963.7, PK23978.1_2, PK23994.1, PK23994.1_2, PK24056.1, PK24068.1_5, PK24068.4_2, PK24079.1, PK24159.1, PK24255.1, PK24255.1_2, PK24255.1_3, PK24255.1_4,
PK24255.1_6, PK24368.1, PK24405.1, PK24590.1, PK24757.1_2, PK24759.1, PK24766.1, PK24766.2, PK24783.1, PK24804.1, PK24810.1_5, PK24853.1, PK24853.1_2, PK24906.1, PK24992.1, PK25027.1, PK25200.1_4, PK25206.1_2, PK25213.1, PK25272.1, PK25272.1_3, PK25303.1_13, PK25305.1_2, PK25305.1_3, PK25313.1,
PK25340.1, PK25340.1_2, PK25340.1_3, PK25351.1_2, PK25433.1, PK25433.1_2, PK25482.1, PK25482.1_2, PK25482.1_3, PK25489.1_2, PK25577.1, PK25577.1_2, PK25601.1, PK25601.4, PK25654.1, PK25666.1_3, PK25737.1_3, PK25738.1, PK25738.1_2, PK25782.1, PK25873.1, PK25920.1, PK26069.1_2, PK26120.1, PK26120.1_3,
PK26125.1_5, PK26189.1, PK26189.1_2, PK26235.1, PK26374.1_3, PK26377.1_2, PK26455.1, PK26455.1_2, PK26535.1, PK26634.1, PK26717.1_2, PK26725.1_2, PK26775.1_3, PK26910.1, PK26950.1, PK26974.1_2, PK26987.1, PK27050.1_2, PK27070.1_244, PK27070.1_335, PK27078.1, PK27092.1, PK27093.1_3, PK27157.1_7, PK27208.1,
PK27208.1_2, PK27232.1_3, PK27232.1_4, PK27263.1_3, PK27313.1, PK27313.1_2, PK27349.1, PK27495.1, PK27543.1, PK27569.1, PK27624.1, PK27624.1_2, PK27638.1, PK27678.1, PK27747.1, PK27747.1_2, PK27747.1_3, PK27753.1_2, PK27796.1_2, PK27871.1, PK27875.1, PK27884.1, PK27891.1, PK27891.1_2, PK27899.1,
PK27940.1, PK27971.1, PK28000.1_3, PK28000.1_4, PK28000.1_5, PK28017.1, PK28023.1, PK28052.1, PK28078.1, PK28164.1_4, PK28233.1, PK28338.1_2, PK28418.1_89, PK28446.1, PK28495.1, PK28508.1_4, PK28508.1_6, PK28524.1_2, PK28557.2, PK28557.2_4, PK28668.1, PK28686.1, PK28830.1, PK28830.1_2, PK28847.1,
PK28921.1, PK29042.1, PK29055.1, PK29206.1, PK29213.1, PK29358.1, PK29420.1, PK29420.1_2, PK29475.1, PK29475.1_2, PK29539.1, PK29603.1_3, PK29611.1, PK29647.1_3, PK29663.1, PK29679.1_2
